# Carbohydrate metabolism > nucleotide sugar biosynthesis > UDP-D-glucuronic acid biosynthesis > UDP-D-glucose 6-dehydrogenase

Organism: Beta vulgaris subsp. vulgaris
Source: MapMan bin assignment (MapMan store resource 534)

Genes assigned to this bin (3):
- bv5_113830_opqu
- bv7_169190_dwgx
- bv9_204050_pqhg

Identifier: 3.13.3.1
Parent bin: Carbohydrate metabolism > nucleotide sugar biosynthesis > UDP-D-glucuronic acid biosynthesis
